Organism: Triticum aestivum
Source: MapMan bin assignment (PLAZA 5.0)

Anthranilate synthase heterodimer (10):
- LOC123045687 (anthranilate synthase beta subunit 1, chloroplastic)
- LOC123053560 (anthranilate synthase beta subunit 1, chloroplastic)
- LOC123064488 (anthranilate synthase beta subunit 1, chloroplastic)
- LOC123076906 (anthranilate synthase beta subunit 1, chloroplastic)
- LOC123085371 (anthranilate synthase alpha subunit 2, chloroplastic)
- LOC123092669 (anthranilate synthase alpha subunit 2, chloroplastic)
- LOC123097973 (anthranilate synthase alpha subunit 2, chloroplastic)
- LOC123114072 (anthranilate synthase alpha subunit 1, chloroplastic)
- LOC123123566 (anthranilate synthase alpha subunit 1, chloroplastic)
- TraesCS3A03G0083500

Anthranilate phosphoribosyltransferase (3):
- LOC123098815 (anthranilate phosphoribosyltransferase, chloroplastic)
- LOC123105773 (anthranilate phosphoribosyltransferase, chloroplastic)
- LOC123093544 (anthranilate phosphoribosyltransferase, chloroplastic)

Phosphoribosyanthranilate isomerase (3):
LOC123147855, LOC123161104, LOC123166939

Indole-3-glycerol phosphate synthase (10):
LOC123045713, LOC123053586, LOC123079133, LOC123106921, LOC123111561, LOC123120877, LOC123149505, LOC123159904, LOC123166526, LOC123189465

Synthase heterodimer (27):
- LOC123057652 (indole-3-glycerol phosphate lyase, chloroplastic)
- LOC123064487 (indole-3-glycerol phosphate lyase, chloroplastic)
- LOC123070244 (tryptophan synthase alpha chain)
- LOC123076902 (indole-3-glycerol phosphate lyase, chloroplastic)
- LOC123100031 (indole-3-glycerol phosphate lyase, chloroplastic)
- LOC123105414 (tryptophan synthase alpha chain)
- LOC123105415 (tryptophan synthase alpha chain-like)
- LOC123105418 (tryptophan synthase alpha chain)
- LOC123108041 (tryptophan synthase alpha chain-like)
- LOC123108044 (tryptophan synthase alpha chain-like)
- LOC123113684 (tryptophan synthase alpha chain)
- LOC123113685 (tryptophan synthase alpha chain)
- LOC123113689 (tryptophan synthase alpha chain)
- LOC123117220 (tryptophan synthase alpha chain)
- LOC123121015 (tryptophan synthase alpha chain-like)
- LOC123123211 (tryptophan synthase alpha chain)
- LOC123123214 (tryptophan synthase alpha chain)
- LOC123125767 (tryptophan synthase alpha chain-like)
- LOC123125768 (tryptophan synthase alpha chain)
- LOC123147441 (tryptophan synthase beta chain 1)
- LOC123149077 (tryptophan synthase alpha chain)
- LOC123157116 (tryptophan synthase beta chain 1)
- LOC123165289 (tryptophan synthase beta chain 1)
- LOC123183324 (tryptophan synthase alpha chain)
- LOC543409 (indole-3-glycerol phosphate lyase, chloroplastic)
- LOC606350 (indole-3-glycerol phosphate lyase, chloroplastic)
- TraesCS5B03G1093400

MapMan bin: Amino acid metabolism > biosynthesis > shikimate family > tryptophan
Identifier: 4.1.5.3
Parent bin: Amino acid metabolism > biosynthesis > shikimate family
Child terms with annotated genes: Amino acid metabolism > biosynthesis > shikimate family > tryptophan > anthranilate synthase heterodimer (10); Amino acid metabolism > biosynthesis > shikimate family > tryptophan > anthranilate phosphoribosyltransferase (3); Amino acid metabolism > biosynthesis > shikimate family > tryptophan > phosphoribosyanthranilate isomerase (3); Amino acid metabolism > biosynthesis > shikimate family > tryptophan > indole-3-glycerol phosphate synthase (10); Amino acid metabolism > biosynthesis > shikimate family > tryptophan > tryptophan synthase heterodimer (27)
